# Quorum sensing - Echinicola strongylocentroti
KEGG pathway est02024
Organism: Echinicola strongylocentroti (Prokaryotes > Bacteria > Bacteroidota > Echinicola)
Projected from a reference pathway through KEGG orthologs, so not all of it need apply to this organism.
Class: Cellular Processes > Cellular community - prokaryotes

Genes:
  DN752_18540: anthranilate synthase component I family protein [K01657; EC 4.1.3.27]
  DN752_09625: aminodeoxychorismate/anthranilate synthase component II [K01658; EC 4.1.3.27]
  DN752_18550: aminodeoxychorismate/anthranilate synthase component II [K01658; EC 4.1.3.27]
  DN752_11615: ABC transporter [K02052]
  DN752_18845: long-chain-fatty-acid--CoA ligase [K01897; EC 6.2.1.3]
  ribD (DN752_11210): bifunctional diaminohydroxyphosphoribosylaminopyrimidine deaminase/5-amino-6-(5-phosphoribosylamino)uracil reductase RibD [K11752; EC 3.5.4.26, 1.1.1.193]
  DN752_09045: TolC family protein [K18139]
  DN752_18345: TolC family protein [K18139]
  DN752_20260: TolC family protein [K18139]
  DN752_20875: hypothetical protein [K18139]
  DN752_20025: hypothetical protein [K11031]
  DN752_14865: peptidase C39 [K20344]
  DN752_20645: peptidase C39 [K20344]
  DN752_14860: multidrug transporter [K20345]
  DN752_20640: secretion protein HlyD [K20345]
  DN752_17610: membrane protein insertase YidC [K03217]
  DN752_12005: protein translocase subunit SecDF [K12257]
  secE (DN752_07880): preprotein translocase subunit SecE [K03073]
  secG (DN752_17480): preprotein translocase subunit SecG [K03075]
  DN752_07715: preprotein translocase subunit SecY [K03076]
  yajC (DN752_14775): preprotein translocase subunit YajC [K03210]
  DN752_13330: preprotein translocase subunit SecA [K03070; EC 7.4.2.8]
  DN752_09210: signal recognition particle-docking protein FtsY [K03110]
  DN752_02525: signal recognition particle protein [K03106; EC 3.6.5.4]
  DN752_10735: phospholipase C, phosphocholine-specific [K01114; EC 3.1.4.3]
